Pathway: Lysine biosynthesis - Variovorax paradoxus B4
KEGG pathway vpd00300
Organism: Variovorax paradoxus B4 (Prokaryotes > Bacteria > Betaproteobacteria > Variovorax)
The steps and any description are KEGG's general ones. This genome's genes are matched to them by orthology.
Class: Metabolism > Amino acid metabolism

Lysine biosynthesis, succinyl-DAP pathway, aspartate => lysine (module M00016, complete in this genome):
1. L-Aspartate => 4-Phospho-L-aspartate. ATP + L-Aspartate <=> ADP + 4-Phospho-L-aspartate (R00480, EC 2.7.2.4). Catalysed by aspartate kinase: VAPA_1c31540.
2. 4-Phospho-L-aspartate => L-Aspartate 4-semialdehyde. L-Aspartate 4-semialdehyde + Orthophosphate + NADP+ <=> 4-Phospho-L-aspartate + NADPH + H+ (R02291, EC 1.2.1.11). Catalysed by aspartate-semialdehyde dehydrogenase: asd (VAPA_1c15120).
3. L-Aspartate 4-semialdehyde => (2S,4S)-4-Hydroxy-2,3,4,5-tetrahydrodipicolinate. L-Aspartate 4-semialdehyde + Pyruvate <=> (2S,4S)-4-Hydroxy-2,3,4,5-tetrahydrodipicolinate + H2O (R10147, EC 4.3.3.7). Catalysed by 4-hydroxy-tetrahydrodipicolinate synthase: dapA1 (VAPA_1c19210), VAPA_1c21920, dapA2 (VAPA_1c21930), dapA3 (VAPA_1c35390), VAPA_1c40630, VAPA_2c02200.
4. (2S,4S)-4-Hydroxy-2,3,4,5-tetrahydrodipicolinate => 2,3,4,5-Tetrahydrodipicolinate. 2,3,4,5-Tetrahydrodipicolinate + NAD+ + H2O <=> (2S,4S)-4-Hydroxy-2,3,4,5-tetrahydrodipicolinate + NADH + H+ (R04198, EC 1.17.1.8). Catalysed by 4-hydroxy-tetrahydrodipicolinate reductase: dapB (VAPA_1c04860). Alternatively: 2,3,4,5-Tetrahydrodipicolinate + NADP+ + H2O <=> (2S,4S)-4-Hydroxy-2,3,4,5-tetrahydrodipicolinate + NADPH + H+ (R04199, EC 1.17.1.8). Catalysed by 4-hydroxy-tetrahydrodipicolinate reductase: dapB.
5. 2,3,4,5-Tetrahydrodipicolinate => N-Succinyl-2-L-amino-6-oxoheptanedioate. Succinyl-CoA + 2,3,4,5-Tetrahydrodipicolinate + H2O <=> CoA + N-Succinyl-2-L-amino-6-oxoheptanedioate (R04365, EC 2.3.1.117). Catalysed by 2,3,4,5-tetrahydropyridine-2,6-dicarboxylate N-succinyltransferase: dapD (VAPA_1c28430).
6. N-Succinyl-2-L-amino-6-oxoheptanedioate <=> N-Succinyl-LL-2,6-diaminoheptanedioate. N-Succinyl-LL-2,6-diaminoheptanedioate + 2-Oxoglutarate <=> N-Succinyl-2-L-amino-6-oxoheptanedioate + L-Glutamate (R04475, EC 2.6.1.17). Catalysed by acetylornithine/N-succinyldiaminopimelate aminotransferase: argD (VAPA_1c15450); N-succinyldiaminopimelate aminotransferase: dapC (VAPA_1c28420).
7. N-Succinyl-LL-2,6-diaminoheptanedioate => LL-2,6-Diaminoheptanedioate. N-Succinyl-LL-2,6-diaminoheptanedioate + H2O <=> Succinate + LL-2,6-Diaminoheptanedioate (R02734, EC 3.5.1.18). Catalysed by succinyl-diaminopimelate desuccinylase: dapE (VAPA_1c28450), VAPA_1c40540.
8. LL-2,6-Diaminoheptanedioate <=> meso-2,6-Diaminoheptanedioate (R02735, EC 5.1.1.7). Catalysed by diaminopimelate epimerase: dapF (VAPA_1c09520).
9. meso-2,6-Diaminoheptanedioate => L-Lysine. meso-2,6-Diaminoheptanedioate <=> L-Lysine + CO2 (R00451, EC 4.1.1.20). Catalysed by diaminopimelate decarboxylase: VAPA_1c11960.

Further reactions:
2-Oxoadipate <=> L-2-Aminoadipate. L-2-Aminoadipate + 2-Oxoglutarate <=> 2-Oxoadipate + L-Glutamate (R01939, EC 2.6.1.39). Catalysed by 2-aminoadipate transaminase: VAPA_1c08070, VAPA_1c29810.
meso-2,6-Diaminoheptanedioate => UDP-N-acetylmuramoyl-L-alanyl-gamma-D-glutamyl-meso-2,6-diaminopimelate. ATP + UDP-N-acetylmuramoyl-L-alanyl-D-glutamate + meso-2,6-Diaminoheptanedioate <=> ADP + Orthophosphate + UDP-N-acetylmuramoyl-L-alanyl-gamma-D-glutamyl-meso-2,6-diaminopimelate (R02788, EC 6.3.2.13). Catalysed by UDP-N-acetylmuramoyl-L-alanyl-D-glutamate--2,6-diaminopimelate ligase: murE (VAPA_1c09670).
UDP-N-acetylmuramoyl-L-alanyl-gamma-D-glutamyl-meso-2,6-diaminopimelate => UDP-N-acetylmuramoyl-L-alanyl-D-glutamyl-6-carboxy-L-lysyl-D-alanyl-D-alanine. ATP + UDP-N-acetylmuramoyl-L-alanyl-gamma-D-glutamyl-meso-2,6-diaminopimelate + D-Alanyl-D-alanine <=> ADP + Orthophosphate + UDP-N-acetylmuramoyl-L-alanyl-D-glutamyl-6-carboxy-L-lysyl-D-alanyl-D-alanine (R04617, EC 6.3.2.10). Catalysed by UDP-N-acetylmuramoyl-tripeptide--D-alanyl-D-alanine ligase: murF (VAPA_1c09680).
L-Homoserine <=> L-Aspartate 4-semialdehyde. L-Homoserine + NAD+ <=> L-Aspartate 4-semialdehyde + NADH + H+ (R01773, EC 1.1.1.3). Catalysed by homoserine dehydrogenase: hom1 (VAPA_1c19160), hom2 (VAPA_1c21570).
L-Homoserine <=> L-Aspartate 4-semialdehyde. L-Homoserine + NADP+ <=> L-Aspartate 4-semialdehyde + NADPH + H+ (R01775, EC 1.1.1.3). Catalysed by homoserine dehydrogenase: hom1, hom2.

Modules complete in this genome:
Lysine biosynthesis, succinyl-DAP pathway, aspartate => lysine (M00016)
